Organism: Sequoiadendron giganteum
Source: MapMan bin assignment (PLAZA 5.0)

Genes assigned to this bin (8):
SEGI_10611 SEGI_19431 SEGI_29831 SEGI_30473 SEGI_32303 SEGI_34331 SEGI_36667 SEGI_37545

MapMan bin: Lipid metabolism > lipid degradation > triacylglycerol lipase activities > diacyl-/triacylglycerol lipase activities > lipase (LIP)
Identifier: 5.7.1.2.2
Parent bin: Lipid metabolism > lipid degradation > triacylglycerol lipase activities > diacyl-/triacylglycerol lipase activities
